Pyridoxal 5'-phosphate salvage in Neolewinella agarilytica

Class: Cofactor metabolism. Proteins placed by automatic annotation (unreviewed entries).

Sub-pathway: pyridoxal 5'-phosphate from pyridoxine 5'-phosphate
Step 1 of 1: pyridoxal 5'-phosphate synthase (EC 1.4.3.5). Genes: pdxH (SAMN05444359_10384, A0A1H9BEK5)
  pyridoxine 5'-phosphate + O2 = pyridoxal 5'-phosphate + H2O2 [RHEA:15149]
  pyridoxamine 5'-phosphate + O2 + H2O = pyridoxal 5'-phosphate + H2O2 + NH4(+) [RHEA:15817]
